Lipoprotein biosynthesis (N-acyl transfer) in Methylovorus glucosotrophus SIP3-4

Class: Protein modification. Proteins placed by automatic annotation (unreviewed entries).

Member: apolipoprotein N-acyltransferase (EC 2.3.1.269). Genes: lnt (Msip34_2125, C6X7A2)
  N-terminal S-1,2-diacyl-sn-glyceryl-L-cysteinyl-[lipoprotein] + a glycerophospholipid = N-acyl-S-1,2-diacyl-sn-glyceryl-L-cysteinyl-[lipoprotein] + a 2-acyl-sn-glycero-3-phospholipid + H(+) [RHEA:48228]
